EMBL GEMs Bradyrhizobium lablabi GAS522: TCA cycle
Organism: Bradyrhizobium lablabi GAS522
4 reactions and 4 genes.
The model file names no subsystems; reactions are grouped by the subsystem or pathway that their identifiers have in BiGG, VMH, KEGG or MetaCyc, so a group may be only a fragment of its pathway.

1. FRD5, EC 1.3.99.1
   Fumarate + Menaquinol 6 → Succinate + Menaquinone 6  (cytosol)

2. Pyruvate carboxylase, EC 6.4.1.1
   ATP + Bicarbonate + Pyruvate → ADP + H+ + Oxaloacetate + Phosphate  (cytosol)
   Genes: WP_074825969.1

3. Pyruvate dehydrogenase (dihydrolipoamide dehydrogenase) reversible, EC 1.8.1.4
   NAD+ + Dihydrolipoamide → H+ + NADH + Lipoamide  (cytosol)
   Genes: WP_074821670.1 or WP_074830305.1

4. Oxoglutarate dehydrogenase (lipoamide), EC 1.2.4.2
   2-Oxoglutarate + H+ + Lipoamide ⇌ CO2 + S Succinyldihydrolipoamide  (cytosol)
   Genes: WP_074821660.1